5-methoxycarbonylmethyl-2-thiouridine-tRNA biosynthesis in Corythaeola cristata

Class: tRNA modification. Proteins placed by automatic annotation (unreviewed entries).

Other members. Genes: Elp1 (CORCRI_R10574, A0A851LNP4), Elp2 (CORCRI_R04961, A0A851LNV7), Urm1 (CORCRI_R08176, A0A851LSY1), Elp6 (CORCRI_R06857, A0A851LTB4)
